One subsystem of EMBL GEMs Shimia marina CECT 7688, a genome-scale metabolic model of Shimia marina CECT 7688: 4 reactions and 3 genes.
The model file names no subsystems; reactions are grouped by the subsystem or pathway that their identifiers have in BiGG, VMH, KEGG or MetaCyc, so a group may be only a fragment of its pathway.

- H2O + 2-Methylprop-2-enoyl-CoA -> (S)-3-Hydroxyisobutyryl-CoA in the cytosol. 3-hydroxyacyl-CoA dehydratase (3-hydroxyisobutyryl-CoA) (mitochondria) (EC 4.2.1.17), no gene assigned.
- H2O + Trans-2-Methylbut-2-enoyl-CoA <-> (S)-3-Hydroxy-2-methylbutyryl-CoA in the cytosol. 2 Methylprop 2 enoyl CoA  2 Methylbut 2 enoyl CoA (EC 4.2.1.17), encoded by WP_058238439.1 or WP_058240846.1.
- NAD+ + (S)-3-Hydroxy-2-methylbutyryl-CoA <-> H+ + NADH + 2-Methyl-3-acetoacetyl-CoA in the cytosol. 3 hydroxyacyl CoA dehydrogenase  2 Methylacetoacetyl CoA (EC 1.1.1.35), no gene assigned.
- CoA + 2-Methyl-3-acetoacetyl-CoA -> Acetyl-CoA + Propanoyl-CoA in the cytosol. 2-Methylacetyl-CoA thiolase (EC 2.3.1.9), encoded by WP_058241401.1.

Subsystem: Valine, leucine and isoleucine degradation